Carbohydrate-active enzymes of one genome, by CAZy family (locus or protein name [GenBank protein]).
Glycoside Hydrolases (GH) in 5 proteins; GlycosylTransferases (GT) in 2 proteins; Carbohydrate Esterases (CE) in 1 proteins; Carbohydrate-Binding Modules (CBM) in 2 proteins

GH13 (2): zly1402F_01020 (fragment) [UVO24947.1]; zly1402F_01090 [UVO24960.1]
GH31 (1): zly1402F_00930 [UVO24931.1]
GT2 (1): zly1402F_00430 [UVO24834.1]
GTnc (1): zly1402F_04055 [UVO24614.1]
CE9 (1): zly1402F_02570 (NagA) [UVO24345.1]
CBM34+GH13 (2): zly1402F_01015 (fragment) [UVO24946.1]; zly1402F_01025 (fragment) [UVO24948.1]

Name of this entry: Mycoplasma capricolum subsp. capripneumoniae zly1309F.